# Protein homeostasis > ubiquitin-proteasome system > ubiquitin-fold protein conjugation > UFM conjugation > UFM-ligase E3 protein

Organism: Calamus simplicifolius
Source: MapMan bin assignment (PLAZA 5.0)

Genes assigned to this bin (2):
- CALSI_Maker00021548
- CALSI_Maker00036174

Identifier: 19.2.2.6.4
Parent bin: Protein homeostasis > ubiquitin-proteasome system > ubiquitin-fold protein conjugation > UFM conjugation
